Organism: Paradevosia tibetensis. Proteins placed by automatic annotation (unreviewed entries).

Sub-pathway: pyridoxal 5'-phosphate from pyridoxine 5'-phosphate
Step 1 of 1: pyridoxal 5'-phosphate synthase (EC 1.4.3.5). Genes: pdxH (FNA67_05575, A0A5B9DLC3)
  pyridoxine 5'-phosphate + O2 = pyridoxal 5'-phosphate + H2O2 [RHEA:15149]
  pyridoxamine 5'-phosphate + O2 + H2O = pyridoxal 5'-phosphate + H2O2 + NH4(+) [RHEA:15817]

Pathway: pyridoxal 5'-phosphate salvage (cofactor metabolism) in Paradevosia tibetensis.
